Organism: Marchantia polymorpha
Source: MapMan bin assignment (MapMan store resource 538)

Genes assigned to this bin (1):
- mapoly0162s0019

MapMan bin: Protein biosynthesis > organelle machinery > mitochondrial ribosome biogenesis > large ribosomal subunit proteome > component uL4m
Identifier: 17.6.1.2.4
Parent bin: Protein biosynthesis > organelle machinery > mitochondrial ribosome biogenesis > large ribosomal subunit proteome
